Organism: Thioalkalivibrio halophilus. Proteins placed by automatic annotation (unreviewed entries).

Sub-pathway: L-threonine from L-aspartate
Step 1 of 5: aspartate kinase (EC 2.7.2.4). Genes: B1A74_00665 (A0A1V3A2C0)
  L-aspartate + ATP = 4-phospho-L-aspartate + ADP [RHEA:23776]
Step 2 of 5: aspartate-semialdehyde dehydrogenase (EC 1.2.1.11). Genes: asd (B1A74_00500, A0A1V3A2C3)
  L-aspartate 4-semialdehyde + phosphate + NADP(+) = 4-phospho-L-aspartate + NADPH + H(+) [RHEA:24284]
Step 3 of 5: homoserine dehydrogenase (EC 1.1.1.3). Genes: B1A74_05210 (A0A1V2ZZJ2)
  L-homoserine + NAD(+) = L-aspartate 4-semialdehyde + NADH + H(+) [RHEA:15757]
Step 5 of 5: threonine synthase (EC 4.2.3.1). Genes: B1A74_05215 (A0A1V2ZZG7)
  O-phospho-L-homoserine + H2O = L-threonine + phosphate [RHEA:10840]

Pathway: L-threonine biosynthesis (amino-acid biosynthesis) in Thioalkalivibrio halophilus.
